Cell Envelope Biosynthesis in Thermodesulfobacterium hydrogeniphilum DSM 14290
Subsystem of EMBL GEMs Thermodesulfobacterium hydrogeniphilum DSM 14290, a genome-scale metabolic model of Thermodesulfobacterium hydrogeniphilum DSM 14290. It holds 100 reactions and 29 genes.
The model file names no subsystems; reactions are grouped by the subsystem or pathway that their identifiers have in BiGG, VMH, KEGG or MetaCyc, so a group may be only a fragment of its pathway.

1. 3-oxoacyl-[acyl-carrier-protein] reductase (n-C4:0), EC 1.1.1.100
   Acetoacetyl-ACP + H+ + NADPH <=> (3R)-3-Hydroxyacyl-[acyl-carrier protein] + NADP+  (cytosol)
   Genes: WP_038055909.1

2. 3-hydroxyacyl-[acyl-carrier-protein] dehydratase (n-C4:0), EC 4.2.1.58
   (3R)-3-Hydroxyacyl-[acyl-carrier protein] => But-2-enoyl-[acyl-carrier protein] + H2O  (cytosol)
   Genes: WP_038057813.1

3. Enoyl-[acyl-carrier-protein] reductase (NADPH) (n-C4:0), EC 2.3.1.86
   But-2-enoyl-[acyl-carrier protein] + H+ + NADPH => Butyryl-ACP (n-C4:0ACP) + NADP+  (cytosol)

4. 3-oxoacyl-[acyl-carrier-protein] synthase (n-C6:0), EC 2.3.1.86
   Butyryl-ACP (n-C4:0ACP) + H+ + Malonyl-[acyl-carrier protein] => 3-Oxohexanoyl-[acyl-carrier protein] + Acyl carrier protein + CO2  (cytosol)
   Genes: WP_038057706.1 or WP_038057782.1

5. 3-oxoacyl-[acyl-carrier-protein] reductase (n-C6:0), EC 2.3.1.86
   3-Oxohexanoyl-[acyl-carrier protein] + H+ + NADPH <=> (R)-3-Hydroxyhexanoyl-[acyl-carrier protein] + NADP+  (cytosol)
   Genes: WP_038055909.1

6. 3-hydroxyacyl-[acyl-carrier-protein] dehydratase (n-C6:0), EC 4.2.1.59
   (R)-3-Hydroxyhexanoyl-[acyl-carrier protein] => H2O + Trans-Hex-2-enoyl-[acyl-carrier protein]  (cytosol)
   Genes: WP_038057813.1

7. Enoyl-[acyl-carrier-protein] reductase (NADH) (n-C6:0), EC 2.3.1.-
   H+ + NADH + Trans-Hex-2-enoyl-[acyl-carrier protein] => Hexanoyl-ACP (n-C6:0ACP) + NAD+  (cytosol)

8. 3-oxoacyl-[acyl-carrier-protein] synthase (n-C8:0), EC 2.3.1.86
   H+ + Hexanoyl-ACP (n-C6:0ACP) + Malonyl-[acyl-carrier protein] => 3-Oxooctanoyl-[acyl-carrier protein] + Acyl carrier protein + CO2  (cytosol)
   Genes: WP_038057706.1 or WP_038057782.1

9. 3-oxoacyl-[acyl-carrier-protein] reductase (n-C8:0), EC 2.3.1.86
   3-Oxooctanoyl-[acyl-carrier protein] + H+ + NADPH <=> (R)-3-Hydroxyoctanoyl-[acyl-carrier protein] + NADP+  (cytosol)
   Genes: WP_038055909.1

10. 3-hydroxyacyl-[acyl-carrier-protein] dehydratase (n-C8:0), EC 4.2.1.59
   (R)-3-Hydroxyoctanoyl-[acyl-carrier protein] => H2O + Trans-Oct-2-enoyl-[acyl-carrier protein]  (cytosol)
   Genes: WP_038057813.1

11. Enoyl-[acyl-carrier-protein] reductase (NADPH) (n-C8:0), EC 2.3.1.86
   H+ + NADPH + Trans-Oct-2-enoyl-[acyl-carrier protein] => NADP+ + Octanoyl-ACP (n-C8:0ACP)  (cytosol)

12. 3-oxoacyl-[acyl-carrier-protein] synthase (n-C10:0), EC 2.3.1.86
   H+ + Malonyl-[acyl-carrier protein] + Octanoyl-ACP (n-C8:0ACP) => 3-Oxodecanoyl-[acyl-carrier protein] + Acyl carrier protein + CO2  (cytosol)
   Genes: WP_038057706.1 or WP_038057782.1

13. 3-oxoacyl-[acyl-carrier-protein] reductase (n-C10:0), EC 2.3.1.86
   3-Oxodecanoyl-[acyl-carrier protein] + H+ + NADPH <=> (R)-3-Hydroxydecanoyl-[acyl-carrier protein] + NADP+  (cytosol)
   Genes: WP_038055909.1

14. 3-hydroxyacyl-[acyl-carrier-protein] dehydratase (n-C10:0), EC 4.2.1.59
   (R)-3-Hydroxydecanoyl-[acyl-carrier protein] => H2O + Trans-Dec-2-enoyl-[acyl-carrier protein]  (cytosol)
   Genes: WP_038057813.1

15. Trans-2-decenoyl-ACP isomerase
   Trans-Dec-2-enoyl-[acyl-carrier protein] <=> Cis-dec-3-enoyl-[acyl-carrier protein] (n-C10:1)  (cytosol)

16. 3-oxoacyl-[acyl-carrier-protein] synthase (n-C12:1), EC 2.3.1.41
   Cis-dec-3-enoyl-[acyl-carrier protein] (n-C10:1) + H+ + Malonyl-[acyl-carrier protein] => 3-oxo-cis-dodec-5-enoyl-[acyl-carrier protein] + Acyl carrier protein + CO2  (cytosol)
   Genes: WP_038057706.1 or WP_038057782.1

17. 3-oxoacyl-[acyl-carrier-protein] reductase (n-C12:1), EC 1.1.1.100
   3-oxo-cis-dodec-5-enoyl-[acyl-carrier protein] + H+ + NADPH => (R)-3-hydroxy-cis-dodec-5-enoyl-[acyl-carrier protein] + NADP+  (cytosol)
   Genes: WP_038055909.1

18. 3-hydroxyacyl-[acyl-carrier-protein] dehydratase (n-C12:1), EC 4.2.1.61
   (R)-3-hydroxy-cis-dodec-5-enoyl-[acyl-carrier protein] => H2O + Trans-3-cis-5-dodecenoyl-[acyl-carrier protein]  (cytosol)
   Genes: WP_038057813.1

19. Enoyl-[acyl-carrier-protein] reductase (NADPH) (n-C12:1), EC 1.3.1.10
   H+ + NADPH + Trans-3-cis-5-dodecenoyl-[acyl-carrier protein] => Cis-dodec-5-enoyl-[acyl-carrier protein] (n-C12:1) + NADP+  (cytosol)

20. 3-oxoacyl-[acyl-carrier-protein] synthase (n-C14:1), EC 2.3.1.41
   Cis-dodec-5-enoyl-[acyl-carrier protein] (n-C12:1) + H+ + Malonyl-[acyl-carrier protein] => 3-oxo-cis-myristol-7-eoyl-[acyl-carrier protein] + Acyl carrier protein + CO2  (cytosol)
   Genes: WP_038057706.1 or WP_038057782.1

21. 3-oxoacyl-[acyl-carrier-protein] reductase (n-C14:1), EC 1.1.1.100
   3-oxo-cis-myristol-7-eoyl-[acyl-carrier protein] + H+ + NADPH => (R)-3-hydroxy-cis-myristol-7-eoyl-[acyl-carrier protein] + NADP+  (cytosol)
   Genes: WP_038055909.1

22. 3-hydroxyacyl-[acyl-carrier-protein] dehydratase (n-C14:1), EC 4.2.1.61
   (R)-3-hydroxy-cis-myristol-7-eoyl-[acyl-carrier protein] => H2O + Trans-3-cis-7-myristoleoyl-[acyl-carrier protein]  (cytosol)
   Genes: WP_038057813.1

23. Enoyl-[acyl-carrier-protein] reductase (NADH) (n-C14:1), EC 1.3.1.9
   H+ + NADH + Trans-3-cis-7-myristoleoyl-[acyl-carrier protein] => NAD+ + Cis-tetradec-7-enoyl-[acyl-carrier protein] (n-C14:1)  (cytosol)

24. 3-oxoacyl-[acyl-carrier-protein] synthase (n-C16:1), EC 2.3.1.41
   H+ + Malonyl-[acyl-carrier protein] + Cis-tetradec-7-enoyl-[acyl-carrier protein] (n-C14:1) => 3-oxo-cis-palm-9-eoyl-[acyl-carrier protein] + Acyl carrier protein + CO2  (cytosol)
   Genes: WP_038057706.1 or WP_038057782.1

25. 3-oxoacyl-[acyl-carrier-protein] reductase (n-C16:1), EC 1.1.1.100
   3-oxo-cis-palm-9-eoyl-[acyl-carrier protein] + H+ + NADPH => (R)-3-hydroxy-cis-palm-9-eoyl-[acyl-carrier protein] + NADP+  (cytosol)
   Genes: WP_038055909.1

26. 3-hydroxyacyl-[acyl-carrier-protein] dehydratase (n-C16:1), EC 4.2.1.61
   (R)-3-hydroxy-cis-palm-9-eoyl-[acyl-carrier protein] => H2O + Trans-3-cis-9-palmitoleoyl-[acyl-carrier protein]  (cytosol)
   Genes: WP_038057813.1

27. Enoyl-[acyl-carrier-protein] reductase (NADH) (n-C16:1), EC 1.3.1.9
   H+ + NADH + Trans-3-cis-9-palmitoleoyl-[acyl-carrier protein] => Cis-hexadec-9-enoyl-[acyl-carrier protein] (n-C16:1) + NAD+  (cytosol)

28. 3-oxoacyl-[acyl-carrier-protein] synthase (n-C18:1), EC 2.3.1.179
   H+ + Cis-hexadec-9-enoyl-[acyl-carrier protein] (n-C16:1) + Malonyl-[acyl-carrier protein] => 3-oxo-cis-vacc-11-enoyl-[acyl-carrier protein] + Acyl carrier protein + CO2  (cytosol)
   Genes: WP_038057706.1 or WP_038057782.1

29. 3-oxoacyl-[acyl-carrier-protein] reductase (n-C18:1), EC 1.1.1.100
   3-oxo-cis-vacc-11-enoyl-[acyl-carrier protein] + H+ + NADPH => (R)-3-hydroxy-cis-vacc-11-enoyl-[acyl-carrier protein] + NADP+  (cytosol)
   Genes: WP_038055909.1

30. 3-hydroxyacyl-[acyl-carrier-protein] dehydratase (n-C18:1), EC 4.2.1.61
   (R)-3-hydroxy-cis-vacc-11-enoyl-[acyl-carrier protein] => H2O + Trans-3-cis-11-vacceoyl-[acyl-carrier protein]  (cytosol)
   Genes: WP_038057813.1

31. Enoyl-[acyl-carrier-protein] reductase (NADH) (n-C18:1), EC 1.3.1.9
   H+ + NADH + Trans-3-cis-11-vacceoyl-[acyl-carrier protein] => NAD+ + Cis-octadec-11-enoyl-[acyl-carrier protein] (n-C18:1)  (cytosol)

32. Acyl-[acyl-carrier-protein] synthetase  (n-C14:1), EC 6.2.1.20
   Acyl carrier protein + ATP + Tetradecenoate (n-C14:1) => AMP + Diphosphate + Cis-tetradec-7-enoyl-[acyl-carrier protein] (n-C14:1)  (cytosol)

33. Acyl-[acyl-carrier-protein] synthetase  (n-C16:0), EC 6.2.1.20
   Acyl carrier protein + ATP + Hexadecanoate (n-C16:0) => AMP + Palmitoyl-ACP (n-C16:0ACP) + Diphosphate  (cytosol)

34. 3-oxoacyl-[acyl-carrier-protein] synthase (n-C18:0), EC 2.3.1.41
   H+ + Malonyl-[acyl-carrier protein] + Palmitoyl-ACP (n-C16:0ACP) => 3-Oxooctadecanoyl-[acyl-carrier protein] + Acyl carrier protein + CO2  (cytosol)
   Genes: WP_038057706.1 or WP_038057782.1

35. 3-oxoacyl-[acyl-carrier-protein] reductase (n-C18:0), EC 1.1.1.100
   3-Oxooctadecanoyl-[acyl-carrier protein] + H+ + NADPH <=> (R)-3-Hydroxyoctadecanoyl-[acyl-carrier protein] + NADP+  (cytosol)
   Genes: WP_038055909.1

36. 3-hydroxyacyl-[acyl-carrier-protein] dehydratase (n-C18:0), EC 4.2.1.61
   (R)-3-Hydroxyoctadecanoyl-[acyl-carrier protein] => H2O + Trans-octadec-2-enoyl-[acyl-carrier protein]  (cytosol)
   Genes: WP_038057813.1

37. Enoyl-[acyl-carrier-protein] reductase (NADH) (n-C18:0), EC 1.3.1.9
   H+ + NADH + Trans-octadec-2-enoyl-[acyl-carrier protein] => NAD+ + Octadecanoyl-ACP (n-C18:0ACP)  (cytosol)

38. Acyl-[acyl-carrier-protein] synthetase  (n-C16:1)
   Acyl carrier protein + ATP + Hexadecenoate (n-C16:1) => AMP + Cis-hexadec-9-enoyl-[acyl-carrier protein] (n-C16:1) + Diphosphate  (cytosol)

39. Acyl-[acyl-carrier-protein] synthetase  (n-C18:1)
   Acyl carrier protein + ATP + Octadecenoate (n-C18:1) => AMP + Cis-octadec-11-enoyl-[acyl-carrier protein] (n-C18:1) + Diphosphate  (cytosol)

40. Acyl-[acyl-carrier-protein] synthetase  (n-C18:0), EC 6.2.1.20
   Acyl carrier protein + ATP + Octadecanoate (n-C18:0) => AMP + Octadecanoyl-ACP (n-C18:0ACP) + Diphosphate  (cytosol)

41. Acyl-[acyl-carrier-protein] synthetase  (n-C12:0), EC 6.2.1.
   Acyl carrier protein + ATP + Dodecanoate (n-C12:0) => AMP + Dodecanoyl-ACP (n-C12:0ACP) + Diphosphate  (cytosol)

42. 3-oxoacyl-[acyl-carrier-protein] synthase (n-C14:0), EC 2.3.1.86
   Dodecanoyl-ACP (n-C12:0ACP) + H+ + Malonyl-[acyl-carrier protein] => 3-Oxotetradecanoyl-[acyl-carrier protein] + Acyl carrier protein + CO2  (cytosol)
   Genes: WP_038057706.1 or WP_038057782.1

43. 3-oxoacyl-[acyl-carrier-protein] reductase (n-C14:0), EC 2.3.1.86
   3-Oxotetradecanoyl-[acyl-carrier protein] + H+ + NADPH <=> (R)-3-Hydroxytetradecanoyl-[acyl-carrier protein] + NADP+  (cytosol)
   Genes: WP_038055909.1

44. 3-hydroxyacyl-[acyl-carrier-protein] dehydratase (n-C14:0), EC 4.2.1.59
   (R)-3-Hydroxytetradecanoyl-[acyl-carrier protein] => H2O + Trans-Tetradec-2-enoyl-[acyl-carrier protein]  (cytosol)
   Genes: WP_038057813.1

45. Enoyl-[acyl-carrier-protein] reductase (NADH) (n-C14:0), EC 2.3.1.-
   H+ + NADH + Trans-Tetradec-2-enoyl-[acyl-carrier protein] => Myristoyl-ACP (n-C14:0ACP) + NAD+  (cytosol)

46. 3-oxoacyl-[acyl-carrier-protein] synthase (n-C16:0), EC 2.3.1.86
   H+ + Malonyl-[acyl-carrier protein] + Myristoyl-ACP (n-C14:0ACP) => 3-Oxohexadecanoyl-[acyl-carrier protein] + Acyl carrier protein + CO2  (cytosol)
   Genes: WP_038057706.1 or WP_038057782.1

47. 3-oxoacyl-[acyl-carrier-protein] reductase (n-C16:0), EC 2.3.1.86
   3-Oxohexadecanoyl-[acyl-carrier protein] + H+ + NADPH <=> R-3-hydroxypalmitoyl-[acyl-carrier protein] + NADP+  (cytosol)
   Genes: WP_038055909.1

48. 3-hydroxyacyl-[acyl-carrier-protein] dehydratase (n-C16:0), EC 4.2.1.59
   R-3-hydroxypalmitoyl-[acyl-carrier protein] => H2O + Trans-Hexadec-2-enoyl-[acyl-carrier protein]  (cytosol)
   Genes: WP_038057813.1

49. Enoyl-[acyl-carrier-protein] reductase (NADH) (n-C16:0), EC 1.3.1.9
   H+ + NADH + Trans-Hexadec-2-enoyl-[acyl-carrier protein] => NAD+ + Palmitoyl-ACP (n-C16:0ACP)  (cytosol)

50. Acyl-[acyl-carrier-protein] synthetase  (n-C10:0), EC 6.2.1.20
   Acyl carrier protein + ATP + Decanoate (n-C10:0) => AMP + Decanoyl-ACP (n-C10:0ACP) + Diphosphate  (cytosol)

51. 3-oxoacyl-[acyl-carrier-protein] synthase (n-C12:0), EC 2.3.1.86
   Decanoyl-ACP (n-C10:0ACP) + H+ + Malonyl-[acyl-carrier protein] => 3-Oxododecanoyl-[acyl-carrier protein] + Acyl carrier protein + CO2  (cytosol)
   Genes: WP_038057706.1 or WP_038057782.1

52. 3-oxoacyl-[acyl-carrier-protein] reductase (n-C12:0), EC 2.3.1.86
   3-Oxododecanoyl-[acyl-carrier protein] + H+ + NADPH <=> (R)-3-Hydroxydodecanoyl-[acyl-carrier protein] + NADP+  (cytosol)
   Genes: WP_038055909.1

53. 3-hydroxyacyl-[acyl-carrier-protein] dehydratase (n-C12:0), EC 4.2.1.59
   (R)-3-Hydroxydodecanoyl-[acyl-carrier protein] => H2O + Trans-Dodec-2-enoyl-[acyl-carrier protein]  (cytosol)
   Genes: WP_038057813.1

54. Enoyl-[acyl-carrier-protein] reductase (NADH) (n-C12:0), EC 2.3.1.-
   H+ + NADH + Trans-Dodec-2-enoyl-[acyl-carrier protein] => Dodecanoyl-ACP (n-C12:0ACP) + NAD+  (cytosol)

55. D-alanine-D-alanine ligase (reversible), EC 6.3.2.4
   2 D-Alanine + ATP <=> ADP + D-Alanyl-D-alanine + H+ + Phosphate  (cytosol)
   Genes: WP_038055521.1

56. UDP-N-acetylmuramoyl-L-alanyl-D-glutamyl-meso-2,6-diaminopimeloyl-D-alanyl-D-alanine synthetase, EC 6.3.2.10
   D-Alanyl-D-alanine + ATP + UDP-N-acetylmuramoyl-L-alanyl-D-gamma-glutamyl-meso-2,6-diaminopimelate => ADP + H+ + Phosphate + UDP-N-acetylmuramoyl-L-alanyl-D-glutamyl-meso-2,6-diaminopimeloyl-D-alanyl-D-alanine  (cytosol)
   Genes: WP_038055411.1

57. Phospho-N-acetylmuramoyl-pentapeptide-transferase (meso-2,6-diaminopimelate), EC 2.7.8.13
   Undecaprenyl phosphate + UDP-N-acetylmuramoyl-L-alanyl-D-glutamyl-meso-2,6-diaminopimeloyl-D-alanyl-D-alanine => Undecaprenyl-diphospho-N-acetylmuramoyl-L-alanyl-D-glutamyl-meso-2,6-diaminopimeloyl-D-alanyl-D-alanine + UMP  (cytosol)
   Genes: WP_038055413.1

58. UDP-N-acetylglucosamine-N-acetylmuramyl-(pentapeptide)pyrophosphoryl-undecaprenol N-acetylglucosamine transferase, EC 2.4.1.227
   UDP-N-acetyl-D-glucosamine + Undecaprenyl-diphospho-N-acetylmuramoyl-L-alanyl-D-glutamyl-meso-2,6-diaminopimeloyl-D-alanyl-D-alanine => H+ + Undecaprenyl-diphospho-N-acetylmuramoyl-(N-acetylglucosamine)-L-ala-D-glu-meso-2,6-diaminopimeloyl-D-ala-D-ala + UDP  (cytosol)
   Genes: WP_038055418.1

59. Fatty-acid-CoA thioesterase (decanoate), EC 3.1.2.2
   Decanoyl-CoA (n-C10:0CoA) + H2O => CoA + Decanoate (n-C10:0) + H+  (cytosol)

60. Fatty-acid-CoA ligase (tetradecanoate transport via vectoral Co-A coupling)
   ATP [cytosol] + CoA [cytosol] + H+ [periplasm] + Tetradecanoate (n-C14:0) [periplasm] => AMP [cytosol] + H+ [cytosol] + Diphosphate [cytosol] + Tetradecanoyl-CoA (n-C14:0CoA) [cytosol]

61. Fatty-acid-CoA ligase (tetradecenoate transport via vectoral Co-A coupling)
   ATP [cytosol] + CoA [cytosol] + H+ [periplasm] + Tetradecenoate (n-C14:1) [periplasm] => AMP [cytosol] + H+ [cytosol] + Diphosphate [cytosol] + Tetradecenoyl-CoA (n-C14:1CoA) [cytosol]

62. Fatty-acid-CoA thioesterase (tetradecenoate)
   H2O + Tetradecenoyl-CoA (n-C14:1CoA) => CoA + H+ + Tetradecenoate (n-C14:1)  (cytosol)

63. Fatty-acid-CoA ligase (hexadecenoate transport via vectoral Co-A coupling)
   ATP [cytosol] + CoA [cytosol] + H+ [periplasm] + Hexadecenoate (n-C16:1) [periplasm] => AMP [cytosol] + H+ [cytosol] + Hexadecenoyl-CoA (n-C16:1CoA) [cytosol] + Diphosphate [cytosol]

64. Fatty-acid-CoA thioesterase (hexadecenoate)
   H2O + Hexadecenoyl-CoA (n-C16:1CoA) => CoA + H+ + Hexadecenoate (n-C16:1)  (cytosol)

65. Glucosamine-1-phosphate N-acetyltransferase, EC 2.3.1.157
   Acetyl-CoA + D-Glucosamine 1-phosphate => N-Acetyl-D-glucosamine 1-phosphate + CoA + H+  (cytosol)
   Genes: WP_084222197.1

66. UDP-N-acetylglucosamine diphosphorylase, EC 2.7.7.23
   N-Acetyl-D-glucosamine 1-phosphate + H+ + UTP => Diphosphate + UDP-N-acetyl-D-glucosamine  (cytosol)
   Genes: WP_084222197.1

67. UDP-N-acetylglucosamine 1-carboxyvinyltransferase, EC 2.5.1.7
   Phosphoenolpyruvate + UDP-N-acetyl-D-glucosamine => Phosphate + UDP-N-acetyl-3-O-(1-carboxyvinyl)-D-glucosamine  (cytosol)
   Genes: WP_038055849.1

68. UDP-N-acetylenolpyruvoylglucosamine reductase, EC 1.3.1.98
   H+ + NADPH + UDP-N-acetyl-3-O-(1-carboxyvinyl)-D-glucosamine => NADP+ + UDP-N-acetylmuramate  (cytosol)
   Genes: WP_038055424.1

69. UDP-N-acetylmuramoyl-L-alanine synthetase, EC 6.3.2.8
   L-Alanine + ATP + UDP-N-acetylmuramate => ADP + H+ + Phosphate + UDP-N-acetylmuramoyl-L-alanine  (cytosol)
   Genes: WP_038055421.1

70. UDP-N-acetylmuramoyl-L-alanyl-D-glutamate synthetase, EC 6.3.2.9
   ATP + D-Glutamate + UDP-N-acetylmuramoyl-L-alanine => ADP + H+ + Phosphate + UDP-N-acetylmuramoyl-L-alanyl-D-glutamate  (cytosol)
   Genes: WP_038055416.1

71. UDP-N-acetylmuramoyl-L-alanyl-D-glutamyl-meso-2,6-diaminopimelate synthetase, EC 6.3.2.13
   Meso-2,6-Diaminoheptanedioate + ATP + UDP-N-acetylmuramoyl-L-alanyl-D-glutamate => ADP + H+ + Phosphate + UDP-N-acetylmuramoyl-L-alanyl-D-gamma-glutamyl-meso-2,6-diaminopimelate  (cytosol)
   Genes: WP_051920417.1

72. Alpha-D-glucose cytidylyltransferase, EC 2.7.7.33
   CTP + D-Glucose 1-phosphate + H+ <=> Diphosphate + CDP-glucose  (cytosol)
   Genes: WP_038055313.1

73. CDP glucose 4 6 dehydratase, EC 4.2.1.45
   CDP-glucose => H2O + CDP-4-dehydro-6-deoxy-D-glucose  (cytosol)

74. CDP 4 dehydro 6 deoxyglucose reductase
   H+ + NADH + CDP-4-dehydro-6-deoxy-D-glucose => H2O + NAD+ + CDP-4-dehydro-3-6-dideoxy-D-glucose  (cytosol)

75. CDP abequose synthase
   H+ + NADH + CDP-4-dehydro-3-6-dideoxy-D-glucose => NAD+ + CDP-abequose  (cytosol)

76. Abequosyl transferase
   CDP-abequose + Undecaprenyl diphosphate galactose-rhamnose-mannose => CDP + H+ + Undecaprenyl diphosphate galactose-rhamnose-mannose-abequose  (cytosol)

77. O-antigen Acetyl-Transferase
   Acetyl-CoA + Undecaprenyl diphosphate galactose-rhamnose-mannose-abequose => CoA + Undecaprenyl diphosphate galactose-rhamnose-mannose-abequose-acetyl  (cytosol)

78. Glucose-1-phosphate thymidylyltransferase, EC 2.7.7.24
   DTTP + D-Glucose 1-phosphate + H+ => DTDPglucose + Diphosphate  (cytosol)
   Genes: WP_038055313.1 or WP_038056216.1

79. DTDPglucose 4,6-dehydratase, EC 4.2.1.46
   DTDPglucose => DTDP-4-dehydro-6-deoxy-D-glucose + H2O  (cytosol)
   Genes: WP_038055297.1 or WP_038056220.1 or WP_084222157.1

80. DTDP-4-dehydrorhamnose 3,5-epimerase, EC 5.1.3.13
   DTDP-4-dehydro-6-deoxy-D-glucose => DTDP-4-dehydro-6-deoxy-L-mannose  (cytosol)
   Genes: WP_038056328.1

81. DTDP-4-dehydrorhamnose reductase, EC 1.1.1.133
   DTDP-4-dehydro-6-deoxy-L-mannose + H+ + NADPH => DTDP-L-rhamnose + NADP+  (cytosol)
   Genes: WP_038056222.1

82. Rhamnosyl transferase
   DTDP-L-rhamnose + Undecaprenyl diphosphate galactose => DTDP + H+ + Undecaprenyl diphosphate galactose-rhamnose  (cytosol)

83. Mannosyl transferase
   GDP-D-mannose + Undecaprenyl diphosphate galactose-rhamnose => GDP + H+ + Undecaprenyl diphosphate galactose-rhamnose-mannose  (cytosol)

84. UTP-glucose-1-phosphate uridylyltransferase (irreversible), EC 2.7.7.9
   D-Glucose 1-phosphate + H+ + UTP => Diphosphate + UDPglucose  (cytosol)
   Genes: WP_038057121.1

85. UDPglucose 6-dehydrogenase, EC 1.1.1.22
   H2O + 2 NAD+ + UDPglucose => 3 H+ + 2 NADH + UDP-D-glucuronate  (cytosol)
   Genes: WP_038057293.1

86. Glutamine-fructose-6-phosphate transaminase, EC 2.6.1.16
   D-Fructose 6-phosphate + L-Glutamine => D-Glucosamine 6-phosphate + L-Glutamate  (cytosol)
   Genes: WP_038057258.1

87. Phosphoglucosamine mutase, EC 5.4.2.10
   D-Glucosamine 1-phosphate <=> D-Glucosamine 6-phosphate  (cytosol)
   Genes: WP_038057276.1

88. Glutamate racemase, EC 5.1.1.3
   D-Glutamate <=> L-Glutamate  (cytosol)
   Genes: WP_038056818.1

89. Murein D,D-carboxypeptidase (murein5px4p) (periplasm), EC 3.4.16.4
   H2O + Two disacharide linked murein units, pentapeptide crosslinked tetrapeptide (A2pm->D-ala) (middle of chain) => D-Alanine + Two disacharide linked murein units, tetrapeptide corsslinked tetrapeptide (A2pm->D-ala) (middle of chain)  (extracellular space)
   Genes: WP_084222219.1

90. Murein D,D-carboxypeptidase (murein5px4px4p) (periplasm), EC 3.4.16.4
   H2O + Three disacharide linked murein units (pentapeptide crosslinked tetrapeptide (A2pm->D-ala) tetrapeptide corsslinked tetrapeptide (A2pm->D-ala)) (middle of chain) => D-Alanine + Three disacharide linked murein units (tetrapeptide crosslinked tetrapeptide (A2pm->D-ala) & tetrapeptide corsslinked tetrapeptide (A2pm->D-ala)) (middle of chain)  (extracellular space)
   Genes: WP_084222219.1

91. Murein D,D-carboxypeptidase (murein5p5p) (periplasm), EC 3.4.16.4
   H2O + Two linked disacharide pentapeptide murein units (uncrosslinked, middle of chain) => D-Alanine + Two linked disacharide pentapeptide and tetrapeptide murein units (uncrosslinked, middle of chain)  (extracellular space)
   Genes: WP_084222219.1

92. Murein D,D-carboxypeptidase (murein5p4p) (periplasm), EC 3.4.16.4
   H2O + Two linked disacharide pentapeptide and tetrapeptide murein units (uncrosslinked, middle of chain) => D-Alanine + Two linked disacharide tetrapeptide murein units (uncrosslinked, middle of chain)  (extracellular space)
   Genes: WP_084222219.1

93. Murein D,D-carboxypeptidase (murein5p3p) (periplasm), EC 3.4.16.4
   H2O + Two linked disacharide pentapeptide and tripeptide murein units (uncrosslinked, middle of chain) => D-Alanine + Two linked disacharide tetrapeptide and tripeptide murein units (uncrosslinked, middle of chain)  (extracellular space)
   Genes: WP_084222219.1

94. Myo-inositol 1-phosphatase, EC 3.1.3.25
   H2O + 1D-myo-Inositol 1-phosphate => Myo-Inositol + Phosphate  (cytosol)

95. Undecaprenyl-diphosphatase
   H2O + Undecaprenyl diphosphate => H+ + Phosphate + Undecaprenyl phosphate  (cytosol)
   Genes: WP_038055844.1

96. Undecaprenol-phosphate galactosephosphotransferase
   2 H+ + Undecaprenyl phosphate + UDPgalactose => UMP + Undecaprenyl diphosphate galactose  (cytosol)

97. Undecaprenyl phosphate 4-amino-4-deoxy L-arabinose synthase
   Undecaprenyl phosphate + Uridine 5''-diphospho-{beta}-4-deoxy-4-amino-L-arabinose => Undecaprenyl phosphate-4-amino-4-deoxy-L-arabinose + UDP  (cytosol)

98. Undecaprenyl-diphosphatase (periplasm)
   H2O + Undecaprenyl diphosphate => H+ + Phosphate + Undecaprenyl phosphate  (extracellular space)
   Genes: WP_038055844.1

99. GDP-mannose phyrophosphatase, EC 3.6.1.21
   GDP-D-mannose + H2O => GMP + 2 H+ + D-Mannose 1-phosphate  (cytosol)

100. Mannose-1-phosphate guanylyltransferase (GDP), EC 2.7.7.22
   GDP + H+ + D-Mannose 1-phosphate => GDP-D-mannose + Phosphate  (cytosol)
   Genes: WP_038056443.1

Genes: WP_038057813.1, WP_038055909.1, WP_038057706.1, WP_038057782.1, WP_038055521.1, WP_084222197.1, WP_038055313.1, WP_038056216.1, WP_038057121.1, WP_038057258.1, WP_038056818.1, WP_038056443.1, WP_084222219.1, WP_038055413.1, WP_038057276.1, WP_038056328.1, WP_038056222.1, WP_038055297.1, WP_038056220.1, WP_084222157.1, WP_051920417.1, WP_038055849.1, WP_038055418.1, WP_038055416.1, WP_038055421.1, WP_038055424.1, WP_038055844.1, WP_038057293.1, WP_038055411.1